Membrane bioenergetics in Luteipulveratus halotolerans C296001
Subsystem of EMBL GEMs Luteipulveratus halotolerans C296001, a genome-scale metabolic model of Luteipulveratus halotolerans C296001. It holds 4 reactions and 6 genes.
The model file names no subsystems; reactions are grouped by the subsystem or pathway that their identifiers have in BiGG, VMH, KEGG or MetaCyc, so a group may be only a fragment of its pathway.

reaction | equation | compartment | EC | gene rule | PMID
FMN reductase  NADPH dependent | FMN + H+ + NADPH -> NADP+ + Flavin mononucleotide reduced | cytosol | - | - | -
Menaquinol oxidase  71 protons | 2 H+ [cytosol] + 0.5 O2 [cytosol] + Menaquinol 7 [cytosol] -> H2O [cytosol] + 2 H+ [extracellular space] + Menaquinone 7 [cytosol] | several | - | WP_050671590.1 and WP_050671591.1 | -
NADH dehydrogenase  Menaquinone 7  no proton | H+ + NADH + Menaquinone 7 -> NAD+ + Menaquinol 7 | cytosol | - | WP_050671062.1 or WP_071606510.1 | -
Nitrate reductase | 2 H+ [cytosol] + Nitrate [cytosol] + Menaquinol 7 [cytosol] -> H2O [cytosol] + Nitrite [cytosol] + 2 H+ [extracellular space] + Menaquinone 7 [cytosol] | several | - | WP_050670771.1 and WP_050670772.1 | -

Genes: WP_050671590.1, WP_050671591.1, WP_050671062.1, WP_071606510.1, WP_050670771.1, WP_050670772.1